Protein translocation > chloroplast > thylakoid membrane Sec1 translocation system > component SecE1
Lonicera japonica, MapMan bin assignment (PLAZA 5.0)

Identifier: 23.1.5.3
Parent bin: Protein translocation > chloroplast > thylakoid membrane Sec1 translocation system

Genes assigned to this bin (1):
- Lj3P734T17
